AGORA2 Corynebacterium variabile DSM 44702: Lysine metabolism
Organism: Corynebacterium variabile DSM 44702
5 reactions and 4 genes.

1. L-2-Amino-6-oxopimelate conversion to 2,3,4,5-Tetrahydrodipicolinate (spontaneous) (L2A6ODs)
   L-2-Amino-6-oxopimelate -> H2O + H+ + 2,3,4,5-Tetrahydrodipicolinate  (cytosol)

2. tetrahydrodipicolinate succinylase (THDPS), EC 2.3.1.117
   H2O + Succinyl-CoA + 2,3,4,5-Tetrahydrodipicolinate -> CoA + N-Succinyl-2-L-amino-6-oxoheptanedioate  (cytosol)
   Genes: CVAR_RS09820

3. succinyl-diaminopimelate desuccinylase (SDPDS), EC 3.5.1.18
   H2O + N-Succinyl-LL-2,6-diaminoheptanedioate -> LL-2,6-Diaminoheptanedioate + Succinate  (cytosol)
   Genes: CVAR_RS09810

4. diaminopimelate epimerase (DAPE), EC 5.1.1.7
   LL-2,6-Diaminoheptanedioate <-> meso-2,6-Diaminoheptanedioate  (cytosol)
   Genes: CVAR_RS08485

5. diaminopimelate decarboxylase (DAPDC), EC 4.1.1.20
   meso-2,6-Diaminoheptanedioate + H+ -> CO2 + L-lysine  (cytosol)
   Genes: CVAR_RS09665